Organism: Pollutimonas thiosulfatoxidans YE3, genome GCF_004022565.1 (Betaproteobacteria); 15 of 18 orthologous groups of one pathway present.

- VirB1, Type IV secretion system lytic transglycosylase VirB1 (COG6031): CKA81_RS11475 (WP_128355403.1, 221 aa)
- VirB2, Type IV secretion/DNA transfer system pilin VirB2/TrbC (COG3838): CKA81_RS08735 (WP_118994238.1, 125 aa)
- VirB3, Type IV secretion system core protein VirB3 (COG3702): CKA81_RS11485 (WP_128355405.1, 106 aa)
- VirB4, Type IV secretion system ATPase VirB4 (COG3451): CKA81_RS08725 (WP_118994240.1, 818 aa), CKA81_RS11490 (WP_228255706.1, 548 aa), CKA81_RS17330 (WP_228255707.1, 299 aa)
- VirB6, Type IV secretion/DNA transfer system core protein VirB6, VirB6//TrbL family (COG3704): CKA81_RS00225 (WP_128353493.1, 360 aa), CKA81_RS11515 (WP_128355410.1, 316 aa)
- VirB8, Type IV secretion/DNA transfer system core protein VirB8 (COG3736): CKA81_RS11525 (WP_128355411.1, 228 aa)
- VirB9, Type IV secretion/DNA transfer system protein VirB9/TraO/TrbG/CagX (COG3504): CKA81_RS08705 (WP_118994244.1, 330 aa), CKA81_RS11530 (WP_128355412.1, 283 aa)
- VirB10, Type IV secretion/DNA transfer system protein VirB10/TraF (COG2948): CKA81_RS08700 (WP_118994245.1, 446 aa), CKA81_RS17425 (WP_269467472.1, 369 aa)
- VirB11, Type IV secretion system ATPase VirB11/Archaellum biosynthesis ATPase ArlI/FlaI (COG0630): CKA81_RS11540 (WP_128355414.1, 341 aa)
- VirD2, Type IV secretion/DNA transfer system DNA endonuclease (relaxase) VirD2 (COG3843): CKA81_RS08900 (WP_118994210.1, 667 aa)
- VirD4, Type IV secretion/DNA transfer system ATPase VirD4/TraG/TraD (COG3505): CKA81_RS08750 (WP_118994235.1, 671 aa), CKA81_RS11570 (WP_128355420.1, 536 aa)
- TraF, Type IV secretion/DNA transfer system protease TraF (COG4959): CKA81_RS08910 (WP_118994208.1, 199 aa)
- TrbD, Type IV secretion/DNA transfer system protein TrbD, VirB3/TrbD family (COG5268): CKA81_RS08730 (WP_118994239.1, 94 aa)
- TrbF, Type IV secretion/DNA transfer system protein TrbF, VirB8/TrbF family (COG3701): CKA81_RS08710 (WP_118994243.1, 234 aa)
- TrbL, Type IV secretion/DNA transfer system protein TrbL, VirB6//TrbL family (COG3846): CKA81_RS08715 (WP_118994242.1, 415 aa)
Not found in this genome: VirB5 (COG6032), VirB7 (COG6033), VirJ (COG3946)

Pathway or system: Type IV secretion system.
